Organism: Homo sapiens

Components:
1. RBMS1 (RNA-binding motif, single-stranded-interacting protein 1, UniProt P29558)
2. PUM1 (Pumilio homolog 1, UniProt Q14671)
3. SZRD1 (SUZ RNA-binding domain-containing, UniProt Q7Z422)
4. PUM2 (Pumilio homolog 2, UniProt Q8TB72)
5. UPF1 (Regulator of nonsense transcripts 1, UniProt Q92900)

hu.MAP: huMAP3_08338.1
Evidence: machine learning method evidence used in automatic assertion (ECO:0008004)

Complex: Predicted complex PUM1-PUM2-RBMS1-SZRD1 and others
Complex Portal accession: CPX-18258